Hydrogen sulfide biosynthesis in Pseudomonas floridensis

Class: Sulfur metabolism. Proteins placed by automatic annotation (unreviewed entries).

Sub-pathway: sulfite from sulfate
Step 1 of 3: sulfate adenylyltransferase (EC 2.7.7.4). Genes: cysD (BZK31_14525, A0A1X0N4M3)
  sulfate + ATP + H(+) = adenosine 5'-phosphosulfate + diphosphate [RHEA:18133]
Step 1 of 3: sulfate adenylyltransferase (EC 2.7.7.4); adenylyl-sulfate kinase (EC 2.7.1.25). Genes: cysN (BZK31_14520, A0A1X0N572)
  sulfate + ATP + H(+) = adenosine 5'-phosphosulfate + diphosphate [RHEA:18133]
  adenosine 5'-phosphosulfate + ATP = 3'-phosphoadenylyl sulfate + ADP + H(+) [RHEA:24152]
Step 2 of 3: adenylyl-sulfate kinase (EC 2.7.1.25). Genes: cysC (BZK31_06195, A0A1X0NAY5)
  adenosine 5'-phosphosulfate + ATP = 3'-phosphoadenylyl sulfate + ADP + H(+) [RHEA:24152]
